ZNF141: predicted functional interactions
Reactome functional interaction network. Organism: Homo sapiens.

- ZNF141 has a predicted functional interaction (classifier score) with INSM2 (0.89), ZBTB26 (0.91), ZBTB49 (0.91), ZBTB6 (0.89), ZFP14 (0.89), ZFP57 (0.89), ZFP69 (0.89), ZFP69B (0.88), ZIM3 (0.89), ZKSCAN8 (0.90), ZNF10 (0.88), ZNF100 (0.89), ZNF101 (0.89), ZNF12 (0.88), ZNF124 (0.89), ZNF14 (0.89), ZNF157 (0.89), ZNF169 (0.91), ZNF180 (0.89), ZNF182 (0.89), ZNF19 (0.89), ZNF20 (0.89), ZNF208 (0.89), ZNF212 (0.88), ZNF213 (0.89), ZNF221 (0.89), ZNF225 (0.89), ZNF248 (0.90), ZNF25 (0.91), ZNF266 (0.89), ZNF284 (0.89), ZNF287 (0.89), ZNF322 (0.89), ZNF337 (0.89), ZNF341 (0.89), ZNF343 (0.90), ZNF345 (0.91), ZNF354B (0.91), ZNF383 (0.92), ZNF398 (0.89), ZNF404 (0.89), ZNF416 (0.89), ZNF425 (0.89), ZNF433 (0.92), ZNF439 (0.89), ZNF44 (0.89), ZNF440 (0.91), ZNF441 (0.88), ZNF442 (0.89), ZNF443 (0.89), ZNF445 (0.89), ZNF485 (0.89), ZNF486 (0.89), ZNF500 (0.89), ZNF512 (0.89), ZNF517 (0.89), ZNF529 (0.89), ZNF534 (0.89), ZNF546 (0.90), ZNF550 (0.89), ZNF554 (0.91), ZNF555 (0.89), ZNF556 (0.89), ZNF557 (0.89), ZNF558 (0.88), ZNF559 (0.89), ZNF560 (0.89), ZNF563 (0.89), ZNF566 (0.88), ZNF57 (0.89), ZNF571 (0.90), ZNF582 (0.89), ZNF584 (0.89), ZNF596 (0.89), ZNF599 (0.89), ZNF605 (0.89), ZNF614 (0.89), ZNF615 (0.90), ZNF620 (0.89), ZNF621 (0.90), ZNF627 (0.89), ZNF646 (0.89), ZNF648 (0.89), ZNF653 (0.89), ZNF669 (0.89), ZNF670 (0.89), ZNF674 (0.89), ZNF683 (0.89), ZNF684 (0.89), ZNF69 (0.89), ZNF700 (0.89), ZNF701 (0.89), ZNF705A (0.89), ZNF705G (0.89), ZNF708 (0.89), ZNF709 (0.89), ZNF713 (0.89), ZNF726 (0.89), ZNF749 (0.89), ZNF75A (0.89), ZNF764 (0.91), ZNF768 (0.89), ZNF77 (0.89), ZNF778 (0.91), ZNF785 (0.91), ZNF789 (0.88), ZNF79 (0.89), ZNF791 (0.91), ZNF793 (0.90), ZNF799 (0.89), ZNF808 (0.90), ZNF823 (0.89), ZNF829 (0.89), ZNF84 (0.90), ZNF844 (0.89), ZNF846 (0.89), ZNF875 (0.90), ZNF878 (0.89), ZNF891 (0.88), ZSCAN25 (0.89).